GMP biosynthesis in Gracilibacillus oryzae

Class: Purine metabolism. Proteins placed by automatic annotation (unreviewed entries).

Sub-pathway: GMP from XMP (L-Gln route)
Step 1 of 1: GMP synthase (glutamine-hydrolyzing) (EC 6.3.5.2). Genes: guaA (F9U64_14710, A0A7C8GSC6)
  XMP + L-glutamine + ATP + H2O = GMP + L-glutamate + AMP + diphosphate + 2 H(+) [RHEA:11680]
